Organism: Homo sapiens

Components:
1. SLC18A2 (Synaptic vesicular amine transporter, UniProt Q05940)
2. GK5 (Glycerol kinase 5, UniProt Q6ZS86)
3. STOML1 (Stomatin-like protein 1, UniProt Q9UBI4)

hu.MAP: huMAP3_06966.1
Evidence: machine learning method evidence used in automatic assertion (ECO:0008004)

Complex: Predicted complex GK5-SLC18A2-STOML1
Complex Portal accession: CPX-18793